L-phenylalanine biosynthesis in Planococcus massiliensis

Class: Amino-acid biosynthesis. Proteins placed by automatic annotation (unreviewed entries).

Sub-pathway: phenylpyruvate from prephenate
Step 1 of 1: prephenate dehydratase (EC 4.2.1.51). Genes: pheA (BN1080_02006, A0A098EL79)
  prephenate + H(+) = 3-phenylpyruvate + CO2 + H2O [RHEA:21648]
